N(7)-methylguanine-tRNA biosynthesis in Bacteroides caecimuris

Class: tRNA modification. Proteins placed by automatic annotation (unreviewed entries).

Member: tRNA (guanine(46)-N(7))-methyltransferase (EC 2.1.1.33). Genes: trmB (A4V03_01460, A0A1C7GVY9)
  guanosine(46) in tRNA + S-adenosyl-L-methionine = N(7)-methylguanosine(46) in tRNA + S-adenosyl-L-homocysteine [RHEA:42708]
